Fatty acid beta-oxidation in Flavobacterium seoulense

Class: Lipid metabolism. Proteins placed by automatic annotation (unreviewed entries).

Member: 3-hydroxyacyl-CoA dehydrogenase (EC 1.1.1.35). Genes: FEM21_07260 (A0A066WZ11)
  a (3S)-3-hydroxyacyl-CoA + NAD(+) = a 3-oxoacyl-CoA + NADH + H(+) [RHEA:22432]
